Organism: Xylanibacter rarus. Proteins placed by automatic annotation (unreviewed entries).

Sub-pathway: L-lactaldehyde and glycerone phosphate from L-fucose
Step 1 of 3: L-fucose isomerase (EC 5.3.1.25). Genes: fucI (ACU52_05915, A0A8E1US75)
  L-fucose = L-fuculose [RHEA:17233]

Pathway: L-fucose degradation (carbohydrate degradation) in Xylanibacter rarus.
